Organism: Rattus norvegicus (translated from human by orthology)
Evidence: text mining, prediction, high-throughput screens or automatic expansion of pathway diagrams; not curated as such by hand

Text-mined or predicted regulation:
Transcription factors without a cited paper, each regulates transcription of [this gene product]: A0A0G2JSI8, A0A0G2JXN7, A6HB98, A6HC66, A6HIJ2, A6ILF7, A6JL60, A6K7B1, Arnt, Ascl1, B0BMU5, Batf, Cebpb, Erg, Foxo1, Foxp1, Gtf2b, Mafb, Myod1, Nme2, Pax8, Pdx1, Pou2f1, Pou4f2, Relb, Sox11, Tcf12, Tead4, Twist1 [ReMap, DoRothEA confidence D]; A0A8I5ZMQ8, Gata2, Tal1, Tfap2c, Tp53 [PAZAR, DoRothEA confidence D]; A0A8I5ZMT2 [ARACNe-GTEx, ReMap, DoRothEA confidence C]; A6IHU9, Foxa1, Gata3 [PAZAR, ReMap, DoRothEA confidence B]; Egr1, Esr1 [HOCOMOCO, PAZAR, DoRothEA confidence C]; Onecut1 [JASPAR, ReMap, DoRothEA confidence C]

Target: Cacna2d1
Identifier: A0A8J8XTR6